Dimethylallyl diphosphate biosynthesis in Sodaliphilus pleomorphus

Class: Isoprenoid biosynthesis. Proteins placed by automatic annotation (unreviewed entries).

Sub-pathway: dimethylallyl diphosphate from (2E)-4-hydroxy-3-methylbutenyl diphosphate
Step 1 of 1: 4-hydroxy-3-methylbut-2-enyl diphosphate reductase (EC 1.17.7.4). Genes: ispH (FYJ29_12595, A0A6L5XGE1)
  dimethylallyl diphosphate + 2 oxidized [2Fe-2S]-[ferredoxin] + H2O = (2E)-4-hydroxy-3-methylbut-2-enyl diphosphate + 2 reduced [2Fe-2S]-[ferredoxin] + 2 H(+) [RHEA:24825]
  isopentenyl diphosphate + 2 oxidized [2Fe-2S]-[ferredoxin] + H2O = (2E)-4-hydroxy-3-methylbut-2-enyl diphosphate + 2 reduced [2Fe-2S]-[ferredoxin] + 2 H(+) [RHEA:24488]
